Photosystem I in Shinella HZN7

Genome GCF_001652565.1 (Alphaproteobacteria); 1 of 17 orthologous groups present.

- PsaC, Photosystem I reaction center iron-sulfur center subunit VII, PsaC (COG5703): shn_RS23395 (WP_064332924.1, 107 aa)
Not found in this genome: PsaA (COG5701), PsaB (COG5702), PsaD (COG5704), PsaE (COG5705), PsaF (COG5706), PsaI (COG5707), PsaJ (COG5708), PsaK (COG5709), PsaL (COG5710), PsaM (COG5711), Ycf4 (COG5712), Ycf3 (COG5713), Ycf37 (COG5714), Ycf33 (COG5715), LHCA5 (COG5743), PsaX (COG5745)
